L-valine biosynthesis in Halostagnicola kamekurae

Class: Amino-acid biosynthesis. Proteins placed by automatic annotation (unreviewed entries).

Sub-pathway: L-valine from pyruvate
Step 1 of 4: acetolactate synthase (EC 2.2.1.6). Genes: SAMN04488556_2562 (A0A1I6SC93)
  2 pyruvate + H(+) = (2S)-2-acetolactate + CO2 [RHEA:25249]
Step 2 of 4: ketol-acid reductoisomerase (NADP(+)) (EC 1.1.1.86); ketol-acid reductoisomerase [NAD(P)(+)] (EC 1.1.1.383); ketol-acid reductoisomerase (NAD(+)) (EC 1.1.1.382). Genes: ilvC (SAMN04488556_2564, A0A1I6SCB7)
  (2R)-2,3-dihydroxy-3-methylbutanoate + NADP(+) = (2S)-2-acetolactate + NADPH + H(+) [RHEA:22068]
  (2R,3R)-2,3-dihydroxy-3-methylpentanoate + NADP(+) = (S)-2-ethyl-2-hydroxy-3-oxobutanoate + NADPH + H(+) [RHEA:13493]
  (2R)-2,3-dihydroxy-3-methylbutanoate + NAD(+) = (2S)-2-acetolactate + NADH + H(+) [RHEA:30627]
Step 3 of 4: dihydroxy-acid dehydratase (EC 4.2.1.9). Genes: ilvD (SAMN04488556_1343, A0A1I6QLG8)
  (2R,3R)-2,3-dihydroxy-3-methylpentanoate = (S)-3-methyl-2-oxopentanoate + H2O [RHEA:27694]
  (2R)-2,3-dihydroxy-3-methylbutanoate = 3-methyl-2-oxobutanoate + H2O [RHEA:24809]
Step 4 of 4: branched-chain-amino-acid transaminase (EC 2.6.1.42). Genes: ilvE (SAMN04488556_2184, A0A1I6RV62)
  L-leucine + 2-oxoglutarate = 4-methyl-2-oxopentanoate + L-glutamate [RHEA:18321]
  L-valine + 2-oxoglutarate = 3-methyl-2-oxobutanoate + L-glutamate [RHEA:24813]
  L-isoleucine + 2-oxoglutarate = (S)-3-methyl-2-oxopentanoate + L-glutamate [RHEA:24801]

Not placed at a step:
Other members. Genes: SAMN04488556_2563 (A0A1I6SCX7)
